Organism: Blastochloris tepida. Proteins placed by automatic annotation (unreviewed entries).

Other members. Genes: acpP_2 (BLTE_26450, A0A348G327)

Pathway: KDO(2)-lipid A biosynthesis (glycolipid biosynthesis) in Blastochloris tepida.
